A KEGG organism pathway
Organism: Brevundimonas naejangsanensis (Prokaryotes > Bacteria > Alphaproteobacteria > Brevundimonas)
Genes are placed on KEGG's reference pathway by orthology. The organism may not use every step.

Reaction sequence 1
1. L-Tyrosine <=> 3-(4-Hydroxyphenyl)pyruvate. L-Tyrosine + 2-Oxoglutarate <=> 3-(4-Hydroxyphenyl)pyruvate + L-Glutamate (R00734, EC 2.6.1.1, 2.6.1.9). Catalysed by aspartate aminotransferase: DA69_06390, DA69_03400; histidinol-phosphate aminotransferase: DA69_13630.
2. 3-(4-Hydroxyphenyl)pyruvate => Homogentisate. 3-(4-Hydroxyphenyl)pyruvate + Oxygen <=> Homogentisate + CO2 (R02521, EC 1.13.11.27). Catalysed by 4-hydroxyphenylpyruvate dioxygenase: DA69_10580.
3. Homogentisate => 4-Maleylacetoacetate. Homogentisate + Oxygen <=> 4-Maleylacetoacetate (R02519, EC 1.13.11.5). Catalysed by homogentisate 1,2-dioxygenase: DA69_10365.
4. 4-Maleylacetoacetate <=> 4-Fumarylacetoacetate (R03181, EC 5.2.1.2). Catalysed by maleylacetoacetate isomerase: DA69_11760.
5. 4-Fumarylacetoacetate => Acetoacetate + Fumarate. Acetoacetate + Fumarate <=> 4-Fumarylacetoacetate + H2O (R01364, EC 3.7.1.2). Catalysed by fumarylacetoacetate (FAA) hydrolase: DA69_10555.

Further reactions
  2-Hydroxy-5-carboxymethylmuconate semialdehyde <=> 5-Carboxymethyl-2-hydroxymuconate. 2-Hydroxy-5-carboxymethylmuconate semialdehyde + NAD+ + H2O <=> 5-Carboxymethyl-2-hydroxymuconate + NADH + H+ (R04418, EC 1.2.1.60). Catalysed by 5-carboxymethyl-2-hydroxymuconic-semialdehyde dehydrogenase: DA69_03060.
  5-Carboxymethyl-2-hydroxymuconate <=> 5-Carboxy-2-oxohept-3-enedioate (R04379, EC 5.3.3.10). Catalysed by 5-carboxymethyl-2-hydroxymuconate isomerase: DA69_03865.
  2,5-Dihydroxybenzoate => Maleylpyruvate. 2,5-Dihydroxybenzoate + Oxygen <=> Maleylpyruvate (R02656, EC 1.13.11.4). Catalysed by gentisate 1,2-dioxygenase: DA69_02070.
  3-Fumarylpyruvate => Pyruvate + Fumarate. 3-Fumarylpyruvate + H2O <=> Fumarate + Pyruvate (R01085, EC 3.7.1.20). Catalysed by fumarylpyruvate hydrolase: DA69_11765.
  Succinate semialdehyde => Succinate. Succinate semialdehyde + NAD+ + H2O <=> Succinate + NADH + H+ (R00713, EC 1.2.1.16). Catalysed by succinate-semialdehyde dehydrogenase / glutarate-semialdehyde dehydrogenase: gabD (DA69_00610).
  Succinate semialdehyde => Succinate. Succinate semialdehyde + NADP+ + H2O <=> Succinate + NADPH + H+ (R00714, EC 1.2.1.16, 1.2.1.79). Catalysed by succinate-semialdehyde dehydrogenase / glutarate-semialdehyde dehydrogenase: gabD.
  3,4-Dihydroxyphenylethyleneglycol <=> 3,4-Dihydroxymandelaldehyde. 3,4-Dihydroxyphenylethyleneglycol + NAD+ <=> 3,4-Dihydroxymandelaldehyde + NADH + H+ (R04880, EC 1.1.1.1). Catalysed by S-(hydroxymethyl)glutathione dehydrogenase / alcohol dehydrogenase: DA69_00505; alcohol dehydrogenase, propanol-preferring: DA69_05635.

This pathway is Tyrosine metabolism - Brevundimonas naejangsanensis.
KEGG pathway bne00350
Class: Metabolism > Amino acid metabolism
